EMBL GEMs Necropsobacter massiliensis FF6: Cofactor and Prosthetic Group Biosynthesis
Organism: Necropsobacter massiliensis FF6
149 reactions and 120 genes.
The model file names no subsystems; reactions are grouped by the subsystem or pathway that their identifiers have in BiGG, VMH, KEGG or MetaCyc, so a group may be only a fragment of its pathway.

- Apoprotein + CoA -> Acyl carrier protein + H+ + Adenosine 3',5'-bisphosphate in the cytosol. Acyl-carrier protein synthase (EC 2.7.8.7), encoded by WP_040975755.1.
- Chorismate + L-Glutamine -> 4-amino-4-deoxychorismate + L-Glutamate in the cytosol. 4-amino-4-deoxychorismate synthase (EC 2.6.1.85), encoded by WP_040977106.1.
- 4-amino-4-deoxychorismate -> 4-Aminobenzoate + H+ + Pyruvate in the cytosol. 4-aminobenzoate synthase (EC 4.1.3.38), encoded by WP_040977050.1 or WP_040977106.1.
- 4-Aminobenzoate + 6-hydroxymethyl-dihydropterin pyrophosphate -> Dihydropteroate + Diphosphate in the cytosol. Dihydropteroate synthase (EC 2.5.1.15), encoded by WP_040976515.1.
- ATP + Dihydropteroate + L-Glutamate -> ADP + 7,8-Dihydrofolate + H+ + Phosphate in the cytosol. Dihydrofolate synthase (EC 6.3.2.17), encoded by WP_040976387.1.
- 7,8-Dihydrofolate + H+ + NADPH <-> NADP+ + 5,6,7,8-Tetrahydrofolate in the cytosol. Dihydrofolate reductase (EC 1.5.1.3), encoded by WP_040975336.1.
- Glyceraldehyde 3-phosphate + H+ + Pyruvate -> CO2 + 1-deoxy-D-xylulose 5-phosphate in the cytosol. 1-deoxy-D-xylulose 5-phosphate synthase (EC 2.2.1.7), encoded by WP_040976423.1.
- 1-deoxy-D-xylulose 5-phosphate + H+ + NADPH -> 2-C-methyl-D-erythritol 4-phosphate + NADP+ in the cytosol. 1-deoxy-D-xylulose reductoisomerase (EC 1.1.1.267), encoded by WP_040976031.1.
- 2-C-methyl-D-erythritol 4-phosphate + CTP + H+ -> 4-(cytidine 5'-diphospho)-2-C-methyl-D-erythritol + Diphosphate in the cytosol. 2-C-methyl-D-erythritol 4-phosphate cytidylyltransferase (EC 2.7.7.60), encoded by WP_040975622.1.
- 4-(cytidine 5'-diphospho)-2-C-methyl-D-erythritol + ATP -> 2-phospho-4-(cytidine 5'-diphospho)-2-C-methyl-D-erythritol + ADP + H+ in the cytosol. 4-(cytidine 5'-diphospho)-2-C-methyl-D-erythritol kinase (EC 2.7.1.148), encoded by WP_040975651.1.
- 2-phospho-4-(cytidine 5'-diphospho)-2-C-methyl-D-erythritol -> 2-C-methyl-D-erythritol 2,4-cyclodiphosphate + CMP in the cytosol. 2-C-methyl-D-erythritol 2,4-cyclodiphosphate synthase (EC 4.6.1.12), encoded by WP_040975414.1.
- 2-C-methyl-D-erythritol 2,4-cyclodiphosphate + NADH -> 1-hydroxy-2-methyl-2-(E)-butenyl 4-diphosphate + H2O + NAD+ in the cytosol. 2C-methyl-D-erythritol 2,4 cyclodiphosphate dehydratase, encoded by WP_032109434.1.
- H+ + 1-hydroxy-2-methyl-2-(E)-butenyl 4-diphosphate + NADH -> Dimethylallyl diphosphate + H2O + NAD+ in the cytosol. 1-hydroxy-2-methyl-2-(E)-butenyl 4-diphosphate reductase (dmpp) (EC 1.17.1.2), encoded by WP_040976525.1 or WP_040977042.1.
- Dimethylallyl diphosphate + Isopentenyl diphosphate -> Geranyl diphosphate + Diphosphate in the cytosol. Dimethylallyltranstransferase (EC 2.5.1.1), encoded by WP_040976422.1.
- Geranyl diphosphate + Isopentenyl diphosphate -> Farnesyl diphosphate + Diphosphate in the cytosol. Geranyltranstransferase (EC 2.5.1.10), encoded by WP_040976422.1.
- Farnesyl diphosphate + 5 Isopentenyl diphosphate -> All-trans-Octaprenyl diphosphate + 5 Diphosphate in the cytosol. Octaprenyl pyrophosphate synthase (EC 2.5.1.90), encoded by WP_040976652.1.
- 1,4-Dihydroxy-2-naphthoate + All-trans-Octaprenyl diphosphate -> 2-Demethylmenaquinone 8 + CO2 + H+ + Diphosphate in the cytosol. 1,4-dihydroxy-2-naphthoate octaprenyltransferase, encoded by WP_040977021.1.
- 2-Demethylmenaquinone 8 + S-Adenosyl-L-methionine -> S-Adenosyl-L-homocysteine + H+ + Menaquinone 8 in the cytosol. S-adenosylmethione:2-demethylmenaquinone methyltransferase, encoded by WP_040977022.1 or WP_040977028.1.
- 1,4-Dihydroxy-2-naphthoate + H+ + All-trans-Octaprenyl diphosphate -> 2-Demethylmenaquinol 8 + CO2 + Diphosphate in the cytosol. 1,4-dihydroxy-2-naphthoate octaprenyltransferase (EC 2.5.1.74), encoded by WP_040977021.1.
- 2-Demethylmenaquinol 8 + S-Adenosyl-L-methionine -> S-Adenosyl-L-homocysteine + H+ + Menaquinol 8 in the cytosol. S-adenosylmethione:2-demthylmenaquinole methyltransferase (menaquinone 8) (EC 2.1.1.163), encoded by WP_040976259.1 or WP_040977028.1.
- 4-Hydroxybenzoate + All-trans-Octaprenyl diphosphate -> 3-Octaprenyl-4-hydroxybenzoate + Diphosphate in the cytosol. Hydroxybenzoate octaprenyltransferase (EC 2.5.1.39), encoded by WP_040977139.1.
- 3-Octaprenyl-4-hydroxybenzoate + H+ -> 2-Octaprenylphenol + CO2 in the cytosol. Octaprenyl-hydroxybenzoate decarboxylase (EC 4.1.1.98), encoded by WP_040976645.1 or WP_040977235.1 or (WP_040976645.1 and WP_040977235.1).
- 2-Octaprenylphenol + 0.5 O2 -> 2-Octaprenyl-6-hydroxyphenol in the cytosol. 2-Octaprenylphenol hydroxylase, encoded by WP_040977030.1.
- Farnesyl diphosphate + 8 Isopentenyl diphosphate -> 8 Diphosphate + Undecaprenyl diphosphate in the cytosol. Undecaprenyl diphosphate synthase (EC 2.5.1, 2.5.1.31, 2.5.1.), encoded by WP_040975996.1.
- H+ + 1-hydroxy-2-methyl-2-(E)-butenyl 4-diphosphate + NADH -> H2O + Isopentenyl diphosphate + NAD+ in the cytosol. 1-hydroxy-2-methyl-2-(E)-butenyl 4-diphosphate reductase (ipdp) (EC 1.17.1.2), encoded by WP_040976525.1 or WP_040977042.1.
- 2-C-methyl-D-erythritol 2,4-cyclodiphosphate + 2 Flavodoxin reduced + H+ -> 2 Flavodoxin semi oxidized + 1-hydroxy-2-methyl-2-(E)-butenyl 4-diphosphate + H2O in the cytosol. 2C-methyl-D-erythritol 2,4 cyclodiphosphate dehydratase, encoded by WP_032109434.1 and WP_040976155.1.
- 1-deoxy-D-xylulose 5-phosphate + NAD+ + O-Phospho-4-hydroxy-L-threonine -> CO2 + H+ + 2 H2O + NADH + Pyridoxine 5'-phosphate + Phosphate in the cytosol. Pyridoxine 5'-phosphate synthase, encoded by WP_040976658.1.
- O2 + Pyridoxine 5'-phosphate -> Hydrogen peroxide + Pyridoxal 5'-phosphate in the cytosol. Pyridoxine 5'-phosphate oxidase (EC 1.4.3.5), encoded by WP_040976896.1.
- D-Alanine + Pyridoxal 5'-phosphate -> Pyridoxamine 5'-phosphate + Pyruvate in the cytosol. D-alanine transaminase, encoded by WP_040976542.1.
- H2O + Pyridoxamine 5'-phosphate -> Phosphate + Pyridoxamine in the cytosol. Hypothetical enyme (EC 3.1.3.74), no gene assigned.
- ATP + Pyridoxamine -> ADP + H+ + Pyridoxamine 5'-phosphate in the cytosol. Pyridoxamine kinase (EC 2.7.1.35), encoded by WP_040977459.1.
- H2O + O2 + Pyridoxamine 5'-phosphate -> Hydrogen peroxide + Ammonium + Pyridoxal 5'-phosphate in the cytosol. Pyridoxamine 5'-phosphate oxidase (EC 1.4.3.5), encoded by WP_040976896.1.
- L-Alanine + Pyridoxal 5'-phosphate -> Pyridoxamine 5'-phosphate + Pyruvate in the cytosol. Alanine transaminase, encoded by WP_040976542.1.
- H2O + Pyridoxal 5'-phosphate -> Phosphate + Pyridoxal in the cytosol. Pyridoxal 5-phosphate phosphatase (EC 3.1.3.74), encoded by WP_040976326.1 or WP_040976708.1 or WP_040977091.1 or WP_040977459.1.
- ATP + Pyridoxal -> ADP + H+ + Pyridoxal 5'-phosphate in the cytosol. Pyridoxal kinase (EC 2.7.1.35), encoded by WP_040977459.1.
- H2O + Pyridoxine 5'-phosphate -> Phosphate + Pyridoxine in the cytosol. Pyridoxine 5-phosphate phosphatase (EC 3.1.3.74), encoded by WP_040976326.1 or WP_040977459.1.
- ATP + Pyridoxine -> ADP + H+ + Pyridoxine 5'-phosphate in the cytosol. Pyridoxine kinase (EC 2.7.1.35), encoded by WP_040977459.1.
- ATP + L-Cysteine + 1-deoxy-D-xylulose 5-phosphate + L-Tyrosine -> 4-Methyl-5-(2-phosphoethyl)-thiazole + L-Alanine + AMP + CO2 + H+ + H2O + Diphosphate + 4-Hydroxy-benzyl alcohol in the cytosol. Thiazole phosphate synthesis, encoded by WP_040976288.1.
- 2-Methyl-4-amino-5-hydroxymethylpyrimidine diphosphate + 4-Methyl-5-(2-phosphoethyl)-thiazole + H+ -> Diphosphate + Thiamin monophosphate in the cytosol. Thiamine-phosphate diphosphorylase (EC 2.5.1.3), encoded by WP_040976430.1.
- ATP + Thiamin monophosphate -> ADP + Thiamine diphosphate in the cytosol. Thiamine-phosphate kinase (EC 2.7.4.16), encoded by WP_040976288.1 or WP_040976420.1.
- 2-Oxoglutarate + H+ + Thiamine diphosphate -> CO2 + Succinate semialdehyde-thiamin diphosphate anion in the cytosol. 2-oxoglutarate decarboxylase (EC 4.1.1.71), encoded by WP_040975500.1.
- Isochorismate + Succinate semialdehyde-thiamin diphosphate anion -> 2-Succinyl-6-hydroxy-2,4-cyclohexadiene-1-carboxylate + Pyruvate + Thiamine diphosphate in the cytosol. 2-succinyl-6-hydroxy-2,4-cyclohexadiene 1-carboxylate synthase, encoded by WP_040975500.1.
- 2-Succinyl-6-hydroxy-2,4-cyclohexadiene-1-carboxylate -> H2O + O-Succinylbenzoate in the cytosol. O-succinylbenzoate-CoA synthase (EC 4.2.1.113), encoded by WP_040975427.1.
- ATP + CoA + O-Succinylbenzoate -> AMP + Diphosphate + O-Succinylbenzoyl-CoA in the cytosol. O-succinylbenzoate-CoA ligase (EC 6.2.1.26), encoded by WP_040976159.1.
- H+ + O-Succinylbenzoyl-CoA -> 1,4-dihydroxy-2-napthoyl-CoA + H2O in the cytosol. 1,4-dihydroxy-2-napthoyl-CoA synthase, encoded by WP_040975426.1.
- 1,4-dihydroxy-2-napthoyl-CoA + H2O -> CoA + 1,4-Dihydroxy-2-naphthoate + H+ in the cytosol. 1,4-dihydroxy-2-napthoyl-CoA thioesterase, encoded by WP_040975742.1.
- O-Succinylbenzoyl-CoA -> CoA + 1,4-Dihydroxy-2-naphthoate in the cytosol. Naphthoate synthase (EC 4.1.3.36), encoded by WP_040975426.1.
- H2O + Thiamine diphosphate -> H+ + Phosphate + Thiamin monophosphate in the cytosol. Thiamin pyrophosphatase (EC 3.6.1.15), encoded by WP_040976677.1.
- ATP + L-Cysteine + L-Glutamate -> ADP + Gamma-L-Glutamyl-L-cysteine + H+ + Phosphate in the cytosol. Gamma-glutamylcysteine synthetase (EC 6.3.2.2), encoded by WP_040975556.1.
- ATP + Gamma-L-Glutamyl-L-cysteine + Glycine -> ADP + Reduced glutathione + H+ + Phosphate in the cytosol. Glutathione synthetase (EC 6.3.2.3), no gene assigned.
- Oxidized glutathione + H+ + NADPH <-> 2 Reduced glutathione + NADP+ in the cytosol. Glutathione oxidoreductase (EC 1.8.1.7), encoded by WP_040976006.1.
- ATP + L-Glutamate + TRNA (Glu) -> AMP + L-Glutamyl-tRNA(Glu) + Diphosphate in the cytosol. Glutamyl-tRNA synthetase (EC 6.1.1.24), encoded by WP_040975397.1.
- L-Glutamyl-tRNA(Glu) + H+ + NADPH -> L-Glutamate 1-semialdehyde + NADP+ + TRNA (Glu) in the cytosol. Glutamyl-tRNA reductase (EC 1.2.1.70), encoded by WP_040976451.1.
- L-Glutamate 1-semialdehyde <-> 5-Amino-4-oxopentanoate in the cytosol. Glutamate-1-semialdehyde aminotransferase (EC 5.4.3.8), encoded by WP_040975608.1.
- 2 5-Amino-4-oxopentanoate -> H+ + 2 H2O + Porphobilinogen in the cytosol. Porphobilinogen synthase (EC 4.2.1.24), encoded by WP_040977034.1.
- H2O + 4 Porphobilinogen -> Hydroxymethylbilane + 4 Ammonium in the cytosol. Hydroxymethylbilane synthase (EC 4.3.1.8), encoded by WP_040976085.1.
- Hydroxymethylbilane -> H2O + Uroporphyrinogen III in the cytosol. Uroporphyrinogen-III synthase (EC 4.2.1.75), encoded by WP_040976086.1.
- 2 S-Adenosyl-L-methionine + Uroporphyrinogen III -> 2 S-Adenosyl-L-homocysteine + Dihydrosirohydrochlorin + H+ in the cytosol. Uroporphyrinogen methyltransferase (EC 2.1.1.107), encoded by WP_040975587.1 or WP_048736480.1.
- Dihydrosirohydrochlorin + NAD+ -> H+ + NADH + Sirohydrochlorin in the cytosol. Sirohydrochlorin dehydrogenase (NAD) (EC 1.3.1.76), encoded by WP_040975587.1.
- Fe2+ + Sirohydrochlorin -> 3 H+ + Siroheme in the cytosol. Sirohydrochlorin ferrochelatase (EC 4.99.1.4), encoded by WP_040975587.1.
- 4 H+ + Uroporphyrinogen III -> 4 CO2 + Coproporphyrinogen III in the cytosol. Uroporphyrinogen decarboxylase (uroporphyrinogen III) (EC 4.1.1.37), encoded by WP_040977328.1.
- 2 S-Adenosyl-L-methionine + Coproporphyrinogen III -> 2 CO2 + 2 5'-Deoxyadenosine + 2 L-Methionine + Protoporphyrinogen IX in the cytosol. Oxygen Independent coproporphyrinogen-III oxidase (EC 1.3.99.22), encoded by WP_040977046.1 or WP_040977314.1.
- 5'-Deoxyadenosine + H2O -> 5'-deoxyribose + Adenine in the cytosol. 5'-deoxyadenosine nuclosidase, encoded by WP_040976568.1.
- 1.5 O2 + Protoporphyrinogen IX -> 3 H2O + Protoporphyrin in the cytosol. Protoporphyrinogen oxidase (aerobic) (EC 1.3.3.4), encoded by WP_040977378.1 or WP_048736322.1.
- Fe2+ + Protoporphyrin -> 2 H+ + Protoheme in the cytosol. Ferrochelatase (EC 4.99.1.1), encoded by WP_040976293.1.
- 3 Fumarate + Protoporphyrinogen IX -> Protoporphyrin + 3 Succinate in the cytosol. Protoporphyrinogen oxidase (anaerobic) (EC 1.3.3.4), encoded by WP_040977378.1.
- L-Glutamate + 2-Oxo-3-hydroxy-4-phosphobutanoate <-> 2-Oxoglutarate + O-Phospho-4-hydroxy-L-threonine in the cytosol. O-Phospho-4-hydroxy-L-threonine:2-oxoglutarate aminotransferase (EC 2.6.1.52), encoded by WP_040975957.1.
- 2-Oxoglutarate + H+ + Isochorismate -> 2-succinyl-5-enolpyruvyl-6-hydroxy-3-cyclohexene-1-carboxylate + CO2 in the cytosol. 2-succinyl-5-enolpyruvyl-6-hydroxy-3-cyclohexene-1-carboxylate synthase (EC 2.2.1.9), encoded by WP_040975500.1.
- 2-succinyl-5-enolpyruvyl-6-hydroxy-3-cyclohexene-1-carboxylate -> 2-Succinyl-6-hydroxy-2,4-cyclohexadiene-1-carboxylate + Pyruvate in the cytosol. 2-succinyl-6-hydroxy-2,4-cyclohexadiene 1-carboxylate synthase (EC 4.2.99.20), encoded by WP_040975501.1.
- H2O + O-Phospho-4-hydroxy-L-threonine -> 4-Hydroxy-L-threonine + Phosphate in the cytosol. 4-Hydroxy-L-threonine synthase (EC 4.2.3.1), encoded by WP_040976609.1.
- 4-Hydroxy-L-threonine + ATP -> ADP + H+ + O-Phospho-4-hydroxy-L-threonine in the cytosol. 4-Hydroxy-L-threonine kinase (EC 2.7.1), encoded by WP_040976610.1.
- 5-amino-1-(5-phospho-D-ribosyl)imidazole + H2O -> 4-Amino-2-methyl-5-phosphomethylpyrimidine + 2 Formate + 4 H+ in the cytosol. 4-amino-2-methyl-5-phosphomethylpyrimidine synthetase, no gene assigned.
- 4-Amino-2-methyl-5-phosphomethylpyrimidine + ATP -> 2-Methyl-4-amino-5-hydroxymethylpyrimidine diphosphate + ADP in the cytosol. Phosphomethylpyrimidine kinase (EC 2.7.4.7), encoded by WP_040976111.1.
- 2-Methyl-4-amino-5-hydroxymethylpyrimidine diphosphate + H2O -> 4-Amino-2-methyl-5-phosphomethylpyrimidine + H+ + Phosphate in the cytosol. 2-Methyl-4-amino-5-hydroxymethylpyrimidine diphosphatase, encoded by WP_040976677.1 or WP_040976708.1.
- L-Aspartate + H+ -> Beta-Alanine + CO2 in the cytosol. Aspartate 1-decarboxylase (EC 4.1.1.15), encoded by WP_040976904.1.
- Beta-Alanine + ATP + (R)-Pantoate -> AMP + H+ + (R)-Pantothenate + Diphosphate in the cytosol. Pantothenate synthase (EC 6.3.2.1), encoded by WP_082024866.1.
- ATP + (R)-Pantothenate -> D-4'-Phosphopantothenate + ADP + H+ in the cytosol. Pantothenate kinase (EC 2.7.1.33), encoded by WP_040976865.1.
- D-4'-Phosphopantothenate + CTP + L-Cysteine -> N-((R)-4-Phosphopantothenoyl)-L-cysteine + CMP + H+ + Diphosphate in the cytosol. Phosphopantothenate-cysteine ligase (EC 6.3.2.5), encoded by WP_048736599.1.
- N-((R)-4-Phosphopantothenoyl)-L-cysteine + H+ -> CO2 + Pantetheine 4'-phosphate in the cytosol. Phosphopantothenoylcysteine decarboxylase (EC 4.1.1.36), encoded by WP_048736599.1.
- ATP + H+ + Pantetheine 4'-phosphate -> Dephospho-CoA + Diphosphate in the cytosol. Pantetheine-phosphate adenylyltransferase (EC 2.7.7.3), encoded by WP_040976777.1.
- ATP + Dephospho-CoA -> ADP + CoA + H+ in the cytosol. Dephospho-CoA kinase (EC 2.7.1.24), encoded by WP_040975933.1.
- L-Cysteine + Dethiobiotin -> L-Alanine + Biotin + 2 H+ in the cytosol. Biotin synthase (ala-L producing), encoded by WP_040976108.1.
- Dethiobiotin + 2 Sulfur <-> Biotin + Hydrogen sulfide in the cytosol. Biotin synthase (EC 2.8.1.6), no gene assigned.
- S-Adenosyl-L-methionine + Dethiobiotin + Sulfur -> Biotin + 5'-Deoxyadenosine + H+ + L-Methionine in the cytosol. Biotin synthase (EC 2.8.1.6), encoded by WP_040976108.1.
- Chorismate -> 4-Hydroxybenzoate + Pyruvate in the cytosol. Chorismate pyruvate lyase (EC 4.1.3.40), encoded by WP_052461922.1.
- GTP + H2O -> Cyclic pyranopterin monophosphate + Diphosphate in the cytosol. Cyclic pyranopterin monophosphate synthase (EC 4.1.99.18), encoded by WP_040976417.1 and WP_040976418.1.
- Cyclic pyranopterin monophosphate + Cu2+ + 2 MoaD Protein with thiocarboxylate -> 5 H+ + 2 MoaD Protein with carboxylate + Molybdopterin in the cytosol. Molybdopterin synthase, encoded by WP_040976415.1 and WP_040976416.1.
- ATP + H+ + MoaD Protein with carboxylate -> MoaD Protein with bound AMP + Diphosphate in the cytosol. Molybdopterin synthase sulfurylase, encoded by WP_040977237.1.
- IscS with bound sulfur + MoaD Protein with bound AMP + NADH -> AMP + IscS sulfur acceptor protein + MoaD Protein with thiocarboxylate + NAD+ in the cytosol. MoaD sulfuration (nadh, assumed), encoded by WP_040975551.1 and WP_040976416.1.
- L-Cysteine + IscS sulfur acceptor protein -> L-Alanine + IscS with bound sulfur in the cytosol. ISC Cysteine desulfuration, encoded by WP_040975551.1.
- [2Fe-1S] desulfurated iron-sulfur cluster + IscS with bound sulfur + IscU scaffold protein -> 4 H+ + IscS sulfur acceptor protein + IscU with bound [2Fe-2S] cluster in the cytosol. ISC [2Fe-2S] regeneration, encoded by WP_032091856.1 and WP_040975551.1.
- FADH2 + 2 Fe2+ + 2 IscS with bound sulfur + IscU with bound [2Fe-2S] cluster -> FAD + 6 H+ + 2 IscS sulfur acceptor protein + IscU with two bound [2Fe-2S] clusters in the cytosol. ISC [2Fe-2S] Synthesis II, encoded by WP_032091856.1 and WP_040975551.1 and WP_040976765.1.
- FADH2 + 2 H+ + IscU with two bound [2Fe-2S] clusters -> FAD + IscU with bound [4Fe-4S] cluster in the cytosol. ISC [4Fe-4S] Reduction, encoded by WP_032091856.1.
- 4 H+ + IscU with bound [4Fe-4S] cluster -> [4Fe-4S] iron-sulfur cluster + IscU scaffold protein in the cytosol. ISC [4Fe-4S] Transfer, encoded by WP_032091856.1 and WP_040975552.1.
- 2 [4Fe-4S] iron-sulfur cluster + 2 H+ + Hydrogen peroxide -> 2 [3Fe-4S] damaged iron-sulfur cluster + 2 Fe3+ + 2 H2O in the cytosol. Iron-sulfur cluster damage (peroxide, spontaneous), spontaneous (no gene).
- [3Fe-4S] damaged iron-sulfur cluster + Fe2+ -> [4Fe-4S] iron-sulfur cluster in the cytosol. Iron-sulfur cluster repair, encoded by WP_040976075.1.
- 2 [4Fe-4S] iron-sulfur cluster + 2 H+ + 2 Nitric oxide -> 2 [3Fe-4S] damaged iron-sulfur cluster + 2 Fe3+ + H2O + Nitrous oxide in the cytosol. Iron-sulfur cluster damage (nitrous oxide, spontaneous), spontaneous (no gene).
- [4Fe-4S] iron-sulfur cluster + 2 S-Adenosyl-L-methionine + H+ + NAD+ + Octanoate (protein bound) -> [2Fe-2S] iron-sulfur cluster + 2 5'-Deoxyadenosine + 2 Fe2+ + Lipoate (protein bound) + 2 L-Methionine + NADH in the cytosol. Lipoate synthase, encoded by WP_040975364.1.
- [2Fe-2S] iron-sulfur cluster + S-Adenosyl-L-methionine + Dethiobiotin -> [2Fe-1S] desulfurated iron-sulfur cluster + Biotin + 5'-Deoxyadenosine + H+ + L-Methionine in the cytosol. Biotin synthase, encoded by WP_040976108.1.
- 4 H+ + IscU with bound [2Fe-2S] cluster -> [2Fe-2S] iron-sulfur cluster + IscU scaffold protein in the cytosol. ISC [2Fe-2S] Transfer, encoded by WP_032091856.1 and WP_040975552.1.
- ATP + H+ + Molybdopterin -> Adenylated molybdopterin + Diphosphate in the cytosol. Molybdopterin adenylyltransferase (EC 2.7.7.75), encoded by WP_040975986.1.
- Molybdenum cofactor + Adenylated molybdopterin -> AMP + Bis-molybdenum cofactor + Cu2+ in the cytosol. Bis-molybdenum cofactor synthase, encoded by WP_040977238.1.
- Bis-molybdenum cofactor + GTP + H+ -> Bis-molybdopterin mono-guanine dinucleotide + Diphosphate in the cytosol. Bis-molybdopterin guanine dinucleotide synthase (single GDP), encoded by WP_040976884.1 or (WP_040976884.1 and WP_040976894.1).
- Bis-molybdopterin mono-guanine dinucleotide + GTP + H+ -> Bis-molybdopterin guanine dinucleotide + Diphosphate in the cytosol. Bis-molybdopterin guanine dinucleotide synthase, encoded by WP_040976884.1 or (WP_040976884.1 and WP_040976894.1).
- 2 H+ + Molybdate + Adenylated molybdopterin -> AMP + Cu2+ + H2O + Molybdenum cofactor in the cytosol. Molybdenum cofactor synthase, encoded by WP_040977238.1.
- D-Ribulose 5-phosphate -> 3,4-dihydroxy-2-butanone 4-phosphate + Formate + H+ in the cytosol. 3,4-Dihydroxy-2-butanone-4-phosphate synthase (EC 4.1.99.12), encoded by WP_040976929.1.
- 4-(1-D-Ribitylamino)-5-aminouracil + 3,4-dihydroxy-2-butanone 4-phosphate -> 6,7-Dimethyl-8-(1-D-ribityl)lumazine + 2 H2O + Phosphate in the cytosol. Riboflavin synthase (EC 2.5.1.78), encoded by WP_040976439.1.
- 2 6,7-Dimethyl-8-(1-D-ribityl)lumazine -> 4-(1-D-Ribitylamino)-5-aminouracil + Riboflavin in the cytosol. Riboflavin synthase (EC 2.5.1.9), encoded by WP_040976286.1.
- H+ + NADPH + Riboflavin -> NADP+ + Reduced riboflavin in the cytosol. Flavin reductase (EC 1.5.1.41), encoded by WP_040976816.1 or (WP_040975591.1 and WP_040975592.1).
- H+ + NADH + Riboflavin -> NAD+ + Reduced riboflavin in the cytosol. Flavin reductase (NAD) (EC 1.5.1.41), encoded by WP_040976816.1.
- ATP + Riboflavin -> ADP + FMN + H+ in the cytosol. Riboflavin kinase (EC 2.7.1.26), encoded by WP_040977037.1.
- ATP + FMN + H+ -> FAD + Diphosphate in the cytosol. FMN adenylyltransferase (EC 2.7.7.2), encoded by WP_040977037.1.
- FMN + H+ + NADH -> Reduced FMN + NAD+ in the cytosol. FMN reductase (EC 1.5.1.42), encoded by WP_040976945.1.
- FMN + H+ + NADPH -> Reduced FMN + NADP+ in the cytosol. FMN reductase (EC 1.5.1.39), encoded by WP_040975591.1 and WP_040975592.1.
- 2,3-dihydroxybenzoylserine + H2O -> 2,3-Dihydroxybenzoate + H+ + L-Serine in the cytosol. 2 3 dihydroxybenzoylserine hydrolase, no gene assigned.
- 2,3-Dihydroxybenzoate + ATP -> (2,3-Dihydroxybenzoyl)adenylate + Diphosphate in the cytosol. 2,3-dihydroxybenzoate adenylate synthase (EC 2.7.7.58), no gene assigned.
- 3 (2,3-Dihydroxybenzoyl)adenylate + 3 L-seryl-AMP -> 6 AMP + Enterochelin + 9 H+ in the cytosol. Enterochelin synthase, no gene assigned.
- ATP + H+ + L-Serine <-> Diphosphate + L-seryl-AMP in the cytosol. (L-seryl)adenylate synthase, no gene assigned.
- ATP + 1-deoxy-D-xylulose -> ADP + 1-deoxy-D-xylulose 5-phosphate + H+ in the cytosol. 1-Deoxy-D-xylulose kinase (EC 2.7.1), encoded by WP_040976942.1.
- D-Erythrose 4-phosphate + H2O + NAD+ <-> 4-Phospho-D-erythronate + 2 H+ + NADH in the cytosol. Erythrose 4-phosphate dehydrogenase (EC 1.2.1.72), encoded by WP_040975721.1.
- 4-Phospho-D-erythronate + NAD+ <-> H+ + NADH + 2-Oxo-3-hydroxy-4-phosphobutanoate in the cytosol. Erythronate 4-phosphate (4per) dehydrogenase (EC 1.1.1.290), no gene assigned.
- FAD + H+ + NADPH -> FADH2 + NADP+ in the cytosol. FAD reductase (EC 1.5.1.45), encoded by WP_040975591.1 and WP_040975592.1.
- ATP + GDP -> AMP + H+ + Guanosine 3',5'-bis(diphosphate) in the cytosol. GDP diphosphokinase (EC 2.7.6.5), encoded by WP_040975719.1 or WP_040976803.1.
- H2O + Guanosine 3',5'-bis(diphosphate) -> GDP + Diphosphate in the cytosol. Guanosine-3',5'-bis(diphosphate) 3'-diphosphatase (EC 3.1.7.2), encoded by WP_040975719.1.
- GTP + H2O -> 2-Amino-4-hydroxy-6-(erythro-1,2,3-trihydroxypropyl)dihydropteridine triphosphate + Formate + H+ in the cytosol. GTP cyclohydrolase I (EC 3.5.4.16), encoded by WP_040977240.1.
- 2-Amino-4-hydroxy-6-(erythro-1,2,3-trihydroxypropyl)dihydropteridine triphosphate + H2O -> Dihydroneopterin monophosphate + H+ + Diphosphate in the cytosol. Dihydroneopterin triphosphate pyrophosphatase (EC 3.6.1.67), encoded by WP_040975875.1 or WP_040975943.1 or WP_040976764.1 or WP_040977170.1.
- Dihydroneopterin monophosphate + H2O -> Dihydroneopterin + Phosphate in the cytosol. Dihydroneopterin monophosphate dephosphorylase (EC 3.6.1.-), encoded by WP_040975943.1 or WP_040976764.1.
- Dihydroneopterin <-> 6-hydroxymethyl dihydropterin + Glycolaldehyde in the cytosol. Dihydroneopterin aldolase reversible (EC 4.1.2.25), encoded by WP_040977006.1.
- 6-hydroxymethyl dihydropterin + ATP -> 6-hydroxymethyl-dihydropterin pyrophosphate + AMP + H+ in the cytosol. 6-hydroxymethyl-dihydropterin pyrophosphokinase (EC 2.7.6.3), encoded by WP_040976140.1.
- GTP + 3 H2O -> 2,5-Diamino-6-(ribosylamino)-4-(3H)-pyrimidinone 5'-phosphate + Formate + 2 H+ + Diphosphate in the cytosol. GTP cyclohydrolase II (25drapp) (EC 3.5.4.25), encoded by WP_032109855.1.
- 2,5-Diamino-6-(ribosylamino)-4-(3H)-pyrimidinone 5'-phosphate + H+ + H2O -> 5-Amino-6-(5'-phosphoribosylamino)uracil + Ammonium in the cytosol. Diaminohydroxyphosphoribosylaminopryrimidine deaminase (25drapp) (EC 3.5.4.26), encoded by WP_040975679.1.
- 5-Amino-6-(5'-phosphoribosylamino)uracil + H+ + NADPH -> 5-Amino-6-(5'-phosphoribitylamino)uracil + NADP+ in the cytosol. 5-amino-6-(5-phosphoribosylamino)uracil reductase (EC 1.1.1.193), encoded by WP_040975679.1.
- 5-Amino-6-(5'-phosphoribitylamino)uracil + H2O -> 4-(1-D-Ribitylamino)-5-aminouracil + Phosphate in the cytosol. Pyrimidine phosphatase (EC 3.1.3.-), no gene assigned.
- ATP + GTP -> AMP + Guanosine 3'-diphosphate 5'-triphosphate + H+ in the cytosol. GTP diphosphokinase (EC 2.7.6.5), encoded by WP_040976803.1.
- Guanosine 3'-diphosphate 5'-triphosphate + H2O -> GTP + Diphosphate in the cytosol. Guanosine 3'-diphosphate 5'-triphosphate 3'-diphosphatase (EC 3.1.7.2), encoded by WP_040975719.1.
- Guanosine 3'-diphosphate 5'-triphosphate + H2O -> H+ + Phosphate + Guanosine 3',5'-bis(diphosphate) in the cytosol. Guanosine-5'-triphosphate,3'-diphosphate diphosphatase (EC 3.6.1.40), encoded by WP_040976083.1.
- 4-Methyl-5-(2-hydroxyethyl)-thiazole + ATP -> 4-Methyl-5-(2-phosphoethyl)-thiazole + ADP + H+ in the cytosol. Hydroxyethylthiazole kinase (EC 2.7.1.50), encoded by WP_040976112.1.
- 4-Amino-5-hydroxymethyl-2-methylpyrimidine + ATP -> 4-Amino-2-methyl-5-phosphomethylpyrimidine + ADP + H+ in the cytosol. Hydroxymethylpyrimidine kinase (ATP) (EC 2.7.1.49), encoded by WP_040977459.1 or WP_048736596.1.
- Chorismate <-> Isochorismate in the cytosol. Isochorismate synthase (EC 5.4.4.2), encoded by WP_040975499.1.
- H+ + Octanoyl-ACP (n-C8:0ACP) -> Acyl carrier protein + Octanoate (protein bound) in the cytosol. Lipoyl(octanoyl) transferase, encoded by WP_040975617.1.
- 3-Methyl-2-oxobutanoate + H2O + 5,10-Methylenetetrahydrofolate -> 2-Dehydropantoate + 5,6,7,8-Tetrahydrofolate in the cytosol. 3-methyl-2-oxobutanoate hydroxymethyltransferase (EC 2.1.2.11), no gene assigned.
- 2-Dehydropantoate + H+ + NADPH -> NADP+ + (R)-Pantoate in the cytosol. 2-dehydropantoate 2-reductase (EC 1.1.1.169), encoded by WP_040976667.1.
- H2O + NAD+ -> AMP + 2 H+ + NMN in the cytosol. NAD diphosphatase (EC 3.6.1.9), encoded by WP_040975328.1 or WP_040977327.1.
- ATP + H+ + NMN -> NAD+ + Diphosphate in the cytosol. Nicotinamide-nucleotide adenylyltransferase (EC 2.7.7.18), encoded by WP_040976927.1.
- ATP + NAD+ -> ADP + H+ + NADP+ in the cytosol. NAD kinase (EC 2.7.1.23), encoded by WP_040975953.1.
- ATP + Deamino-NAD+ + Ammonium -> AMP + H+ + NAD+ + Diphosphate in the cytosol. NAD synthase (nh3) (EC 6.3.1.5), encoded by WP_040976528.1.
- H2O + NMN -> Phosphate + N Ribosylnicotinamide C11H15N2O5 in the extracellular space. Nmn hydrolysis (EC 3.1.3.5), encoded by WP_040975592.1.
- ATP + H+ + Octanoate (n-C8:0) -> AMP + Octanoate (protein bound) + Diphosphate in the cytosol. Octanoate non-lipoylated apo domain ligase, encoded by WP_040976973.1.
- ATP + N Ribosylnicotinamide C11H15N2O5 -> ADP + H+ + NMN in the cytosol. Ribosylnicotinamide kinase (EC 2.7.1.22), encoded by WP_040976927.1.